Organism: Pseudomonas linyingensis. Proteins placed by automatic annotation (unreviewed entries).

Member: acyl phosphate:glycerol-3-phosphate acyltransferase (EC 2.3.1.275). Genes: plsY (SAMN05216201_11471, A0A1H7B3K6)
  an acyl phosphate + sn-glycerol 3-phosphate = a 1-acyl-sn-glycero-3-phosphate + phosphate [RHEA:34075]
Member: phosphate acyltransferase (EC 2.3.1.274). Genes: plsX (SAMN05216201_103177, A0A1H6V190)
  a fatty acyl-[ACP] + phosphate = an acyl phosphate + holo-[ACP] [RHEA:42292]

Pathway: phospholipid metabolism (lipid metabolism) in Pseudomonas linyingensis.
